L-threonine biosynthesis in Clostridium celatum DSM 1785

Class: Amino-acid biosynthesis. Proteins placed by automatic annotation (unreviewed entries).

Sub-pathway: L-threonine from L-aspartate
Step 1 of 5: aspartate kinase (EC 2.7.2.4). Genes: HMPREF0216_03450 (L1Q331), HMPREF0216_03143 (L1Q451)
  L-aspartate + ATP = 4-phospho-L-aspartate + ADP [RHEA:23776]
Step 2 of 5: aspartate-semialdehyde dehydrogenase (EC 1.2.1.11). Genes: asd (HMPREF0216_02751, L1Q8P2)
  L-aspartate 4-semialdehyde + phosphate + NADP(+) = 4-phospho-L-aspartate + NADPH + H(+) [RHEA:24284]
Step 3 of 5: homoserine dehydrogenase (EC 1.1.1.3). Genes: HMPREF0216_03216 (L1Q3E2), HMPREF0216_00716 (L1QKM4), HMPREF0216_00719 (L1QKQ7)
  L-homoserine + NADP(+) = L-aspartate 4-semialdehyde + NADPH + H(+) [RHEA:15761]
Step 4 of 5: homoserine kinase (EC 2.7.1.39). Genes: thrB (HMPREF0216_00243, L1QP91)
  L-homoserine + ATP = O-phospho-L-homoserine + ADP + H(+) [RHEA:13985]
